Organism: Gluconacetobacter azotocaptans. Proteins placed by automatic annotation (unreviewed entries).

Sub-pathway: L-homocysteine from S-adenosyl-L-homocysteine
Step 1 of 1: adenosylhomocysteinase (EC 3.13.2.1). Genes: ahcY (HLH34_14225, A0A7W4JUG0)
  S-adenosyl-L-homocysteine + H2O = L-homocysteine + adenosine [RHEA:21708]

Pathway: L-homocysteine biosynthesis (amino-acid biosynthesis) in Gluconacetobacter azotocaptans.
